23S rRNA modification in Alkalibacter rhizosphaerae ES005

Genome GCF_017352215.1 (Clostridia); 7 of 12 orthologous groups present.

- RlmH, 23S rRNA pseudoU1915 N3-methylase RlmH (COG1576; EC 2.1.1.177): J0B03_RS08060 (WP_207299113.1, 159 aa)
- RlmL, 23S rRNA G2445 N2-methylase RlmL (COG0116; EC 2.1.1.173): J0B03_RS06600 (WP_207298852.1, 373 aa)
- RlmN, 23S rRNA A2503 and tRNA A37 adenine C2-methylase RlmN (COG0820; EC 2.1.1.192): J0B03_RS01235 (WP_207300085.1, 345 aa)
- RlhA, 23S rRNA C2501 and tRNA U34 5'-hydroxylation protein RlhA/YrrN/YrrO (COG0826): J0B03_RS00780 (WP_207300950.1, 410 aa), J0B03_RS00875 (WP_207300016.1, 795 aa)
- RluA, 23S rRNA- or tRNA-specific pseudouridine synthase RluA (COG0564; EC 5.4.99.28;EC 5.4.99.29): J0B03_RS01305 (WP_207300099.1, 305 aa), J0B03_RS11045 (WP_207299651.1, 320 aa), J0B03_RS11215 (WP_207299684.1, 309 aa)
- MrnC, 23S rRNA maturation mini-RNase III (COG1939; EC 3.1.26.-): J0B03_RS10005 (WP_207299464.1, 146 aa)
- YhaM, 23S rRNA maturation 3'-5' exoribonuclease YhaM (COG3481): J0B03_RS07880 (WP_207299084.1, 319 aa)
Not found in this genome: RlmE (COG0293), RlmF (COG3129), RlmJ (COG2961), RlmK (COG1092), RlmM (COG2933)
